Pathway: DNA replication - Pectinophora gossypiella (pink bollworm)
KEGG pathway pgw03030
Organism: Pectinophora gossypiella (pink bollworm) (Eukaryotes > Animals > Insects > Lepidoptera)
Genes are placed on KEGG's reference pathway by orthology. The organism may not use every step.
Class: Genetic Information Processing > Replication and repair

Genes
mtSSB (126366093): single-stranded DNA-binding protein, mitochondrial [K03111]
126381733: ribonuclease H1-like [K03469; EC 3.1.26.4]
126381745: ribonuclease H1-like [K03469; EC 3.1.26.4]
RpA-70 (126372042): replication protein [K07466]
Pcna (126366654): proliferating cell nuclear antigen [K04802]
Dna2 (126375977): DNA replication ATP-dependent helicase/nuclease DNA2 [K10742; EC 5.6.2.3, 3.1.-.-]
126376872: flap endonuclease 1-like [K04799; EC 3.1.-.-]
Fen1 (126376873): flap endonuclease 1-like [K04799; EC 3.1.-.-]
DNAlig1 (126376486): DNA ligase 1 isoform X1 [K10747; EC 6.5.1.1, 6.5.1.6, 6.5.1.7]
DNApol-alpha180 (126381906): DNA polymerase alpha catalytic subunit [K02320; EC 2.7.7.7]
DNApol-alpha73 (126374789): DNA polymerase alpha subunit [K02321]
DNApol-alpha50 (126367550): DNA primase small subunit [K02684; EC 2.7.7.102]
126370082: DNA primase large subunit-like [K02685]
126382114: DNA primase large subunit-like [K02685]
PolD1 (126367251): DNA polymerase delta catalytic subunit [K02327; EC 2.7.7.7]
PolD2 (126372414): DNA polymerase delta subunit 2 [K02328]
126370075: DNA polymerase delta subunit 3-like [K03504]
DNApol-epsilon255 (126375182): DNA polymerase epsilon catalytic subunit 1 [K02324; EC 2.7.7.7]
DNApol-epsilon58 (126377538): DNA polymerase epsilon subunit 2 [K02325; EC 2.7.7.7]
Chrac-14 (126378213): DNA polymerase epsilon subunit 3 [K02326; EC 2.7.7.7]
PolE4 (126367112): DNA polymerase epsilon subunit 4 [K03506; EC 2.7.7.7]
Mcm2 (126380300): DNA replication licensing factor Mcm2 [K02540; EC 5.6.2.3]
Mcm3 (126369935): DNA replication licensing factor Mcm3 [K02541; EC 5.6.2.3]
dpa (126374150): DNA replication licensing factor MCM4 [K02212; EC 5.6.2.3]
Mcm5 (126375109): DNA replication licensing factor Mcm5 [K02209; EC 5.6.2.3]
Mcm6 (126377019): DNA replication licensing factor Mcm6 [K02542; EC 5.6.2.3]
Mcm7 (126381908): DNA replication licensing factor Mcm7 [K02210; EC 5.6.2.3]
RPA2 (126372028): replication protein [K10739]
Gnf1 (126382067): replication factor [K10754]
